Organism: Jannaschia seohaensis. Proteins placed by automatic annotation (unreviewed entries).

Sub-pathway: FMN from riboflavin (ATP route)
Step 1 of 1: riboflavin kinase (EC 2.7.1.26); FAD synthase (EC 2.7.7.2). Genes: BCF38_11255 (A0A2Y9B0Z6)
  riboflavin + ATP = FMN + ADP + H(+) [RHEA:14357]
  FMN + ATP + H(+) = FAD + diphosphate [RHEA:17237]

Pathway: FMN biosynthesis (cofactor biosynthesis) in Jannaschia seohaensis.
